A KEGG organism pathway
Organism: Equus caballus (horse) (Eukaryotes > Animals > Mammals > Perissodactyla)
The steps and any description are KEGG's general ones. This genome's genes are matched to them by orthology.

## Interactions and regulation (reference wiring, genes placed by orthology)
  Key: -> activation, -| inhibition, => induced expression, =| repressed expression, --- binding, -+- dissociation, ..> indirect effect, -/- lost interaction, ... state change.
  Acetylcholine -> CHRM3
  CHRM3 -> GNAQ
  GNAQ -> PLCB4 group (PLCB4, PLCB1, PLCB3, PLCB2)
  PLCB4 group -> Diacylglycerol; D-myo-Inositol 1,4,5-trisphosphate
  Diacylglycerol -> PRKCA/PRKCB/PRKCG
  D-myo-Inositol 1,4,5-trisphosphate -> ITPR1/ITPR2/ITPR3
  CCK is linked to CCKAR (relation type not given)
  CCKAR -> GNAQ
  CCKAR -> CD38/BST1 (indirect effect)
  CD38/BST1 -> Cyclic ADP-ribose; Nicotinic acid adenine dinucleotide phosphate
  Cyclic ADP-ribose -> RYR2
  Nicotinic acid adenine dinucleotide phosphate -> TPCN2
  Calcium cation ..> KCNQ1
  Calcium cation -> CLCA1 group (CLCA1, CLCA2, 100052500 [CLCA3_4], 100063509 [CLCA3_4]); KCNMA1
  Calcium cation -> RYR2
  SCT is linked to SCTR (relation type not given)
  SCTR -> GNAS/100050675 [GNAS]
  GNAS/100050675 [GNAS] -> ADCY1 group (ADCY1, ADCY2, ADCY3, ADCY4, ADCY5, ADCY6, ADCY7, ADCY8, ADCY9)
  ADCY1 group -> 3',5'-Cyclic AMP
  3',5'-Cyclic AMP -> KCNMA1; CFTR (indirect effect)

## Genes
  PLA2G2A (100037401): phospholipase A2, membrane associated [K01047; EC 3.1.1.4]
  PLA2G1B (100050467): phospholipase A2 [K01047; EC 3.1.1.4]
  PLA2G10 (100054324): group 10 secretory phospholipase A2 [K01047; EC 3.1.1.4]
  PLA2G3 (100058509): group 3 secretory phospholipase A2 [K01047; EC 3.1.1.4]
  PLA2G5 (100058536): calcium-dependent phospholipase A2 [K01047; EC 3.1.1.4]
  PLA2G12B (100063726): group XIIB secretory phospholipase A2-like protein isoform X1 [K01047; EC 3.1.1.4]
  LOC100071214 (100071214): phospholipase A2-like [K01047; EC 3.1.1.4]
  PLA2G2C (100071826): putative inactive group IIC secretory phospholipase A2 isoform X1 [K01047; EC 3.1.1.4]
  PLA2G2F (100071833): group IIF secretory phospholipase A2 [K01047; EC 3.1.1.4]
  PLA2G2D (100071838): group IID secretory phospholipase A2 [K01047; EC 3.1.1.4]
  PLA2G2E (100071870): group IIE secretory phospholipase A2 [K01047; EC 3.1.1.4]
  PLA2G12A (100072858): group XIIA secretory phospholipase A2 [K01047; EC 3.1.1.4]
  100049851: pancreatic alpha-amylase [K01176; EC 3.2.1.1]
  100051073: pancreatic alpha-amylase [K01176; EC 3.2.1.1]
  CD38 (100068959): ADP-ribosyl cyclase/cyclic ADP-ribose hydrolase 1 [K01242; EC 3.2.2.6, 2.4.99.20]
  CPB1 (100058959): carboxypeptidase B [K01291; EC 3.4.17.2]
  CPA2 (100071976): LOW QUALITY PROTEIN: carboxypeptidase A2 [K01298; EC 3.4.17.15]
  CPB2 (100058534): carboxypeptidase B2 [K01300; EC 3.4.17.20]
  CTRB2 (100146723): chymotrypsinogen B [K01310; EC 3.4.21.1]
  CTRB1 (102150576): chymotrypsinogen 2 [K01310; EC 3.4.21.1]
  100049983: cationic trypsin-3 [K01312; EC 3.4.21.4]
  100050047: trypsin [K01312; EC 3.4.21.4]
  100050112: trypsin [K01312; EC 3.4.21.4]
  100055297: anionic trypsin [K01312; EC 3.4.21.4]
  PRSS2 (111773305): anionic trypsin-like [K01312; EC 3.4.21.4]
  CELA3 (100071692): chymotrypsin-like elastase family member 3B [K01345; EC 3.4.21.70]
  CELA2 (100050670): chymotrypsin-like elastase family member 2A [K01346; EC 3.4.21.71]
  FXYD2 (100629801): sodium/potassium-transporting ATPase subunit gamma isoform X1 [K01538]
  ATP1A1 (100034139): sodium/potassium-transporting ATPase subunit alpha-1 precursor [K01539; EC 7.2.2.13]
  ATP1A2 (100058251): sodium/potassium-transporting ATPase subunit alpha-2 [K01539; EC 7.2.2.13]
  ATP1A4 (100058301): sodium/potassium-transporting ATPase subunit alpha-4 isoform X1 [K01539; EC 7.2.2.13]
  ATP1A3 (100069796): sodium/potassium-transporting ATPase subunit alpha-3 isoform X1 [K01539; EC 7.2.2.13]
  ATP1B1 (100033968): sodium/potassium-transporting ATPase subunit beta-1 [K01540]
  ATP1B4 (100055231): protein ATP1B4 isoform X1 [K01540]
  ATP1B3 (100062895): sodium/potassium-transporting ATPase subunit beta-3 [K01540]
  ATP1B2 (100073014): sodium/potassium-transporting ATPase subunit beta-2 isoform X1 [K01540]
  PRKCA (100063318): protein kinase C alpha type isoform X1 [K02677; EC 2.7.11.13]
  CHRM3 (100056633): muscarinic acetylcholine receptor M3 [K04131]
  CCKAR (100055506): cholecystokinin receptor type A [K04194]
  100049912: Ras-related protein Rap-1A [K04353]
  RAP1A (100058930): ras-related protein Rap-1A [K04353]
  RAC1 (100061732): ras-related C3 botulinum toxin substrate 1 isoform X1 [K04392]
  RHOA (100053343): transforming protein RhoA [K04513]
  SCTR (100051620): secretin receptor [K04588]
  100050675: neuroendocrine secretory protein 55 [K04632]
  GNAS (100056464): guanine nucleotide-binding protein G(s) subunit alpha isoform X1 [K04632]
  GNAQ (100063136): guanine nucleotide-binding protein G(q) subunit alpha isoform X1 [K04634]
  KCNQ1 (100060336): potassium voltage-gated channel KQT-like subfamily member 1 [K04926]
  KCNMA1 (100064366): calcium-activated potassium channel subunit alpha-1 isoform X1 [K04936]
  ITPR1 (100052808): inositol 1,4,5-trisphosphate receptor type 1 isoform X1 [K04958]
  ITPR2 (100064557): inositol 1,4,5-trisphosphate receptor type 2 isoform X1 [K04959]
  ITPR3 (100053019): inositol 1,4,5-trisphosphate receptor type 3 isoform X1 [K04960]
  RYR2 (100057437): ryanodine receptor 2 isoform X1 [K04962]
  TRPC1 (100062355): short transient receptor potential channel 1 isoform X2 [K04964]
  CLCA1 (100009706): calcium-activated chloride channel regulator 1 [K05027]
  CLCA2 (100052615): calcium-activated chloride channel regulator 2 [K05028]
  100052500: calcium-activated chloride channel regulator 1 [K05030]
  100063509: LOW QUALITY PROTEIN: calcium-activated chloride channel regulator 4 [K05030]
  CFTR (100071259): cystic fibrosis transmembrane conductance regulator [K05031; EC 5.6.1.6]
  CCK (100055193): cholecystokinin [K05226]
  SCT (100630455): secretin isoform X1 [K05263]
  SLC9A1 (100070959): sodium/hydrogen exchanger 1 [K05742]
  ATP2B2 (100034081): plasma membrane calcium-transporting ATPase 2 [K05850; EC 7.2.2.10]
  ATP2B4 (100049920): plasma membrane calcium-transporting ATPase 4 isoform X1 [K05850; EC 7.2.2.10]
  ATP2B1 (100051636): plasma membrane calcium-transporting ATPase 1 isoform X1 [K05850; EC 7.2.2.10]
  ATP2B3 (100057711): plasma membrane calcium-transporting ATPase 3 isoform X3 [K05850; EC 7.2.2.10]
  ATP2A1 (100064403): sarcoplasmic/endoplasmic reticulum calcium ATPase 1 isoform X2 [K05853; EC 7.2.2.10]
  ATP2A3 (100072684): sarcoplasmic/endoplasmic reticulum calcium ATPase 3 isoform X4 [K05853; EC 7.2.2.10]
  ATP2A2 (791242): sarcoplasmic/endoplasmic reticulum calcium ATPase 2 [K05853; EC 7.2.2.10]
  PLCB4 (100051485): 1-phosphatidylinositol 4,5-bisphosphate phosphodiesterase beta-4 isoform X1 [K05858; EC 3.1.4.11]
  PLCB1 (100051558): 1-phosphatidylinositol 4,5-bisphosphate phosphodiesterase beta-1 isoform X1 [K05858; EC 3.1.4.11]
  PLCB3 (100055407): 1-phosphatidylinositol 4,5-bisphosphate phosphodiesterase beta-3 [K05858; EC 3.1.4.11]
  PLCB2 (100057315): 1-phosphatidylinositol 4,5-bisphosphate phosphodiesterase beta-2 isoform X1 [K05858; EC 3.1.4.11]
  RAP1B (100052025): ras-related protein Rap-1b [K07836]
  RAB3D (100054853): ras-related protein Rab-3D [K07884]
  RAB27B (100049861): ras-related protein Rab-27B isoform X2 [K07886]
  RAB8A (100147248): ras-related protein Rab-8A isoform X2 [K07901]
  RAB11A (100066116): ras-related protein Rab-11A [K07904]
  ADCY1 (100065563): adenylate cyclase type 1 [K08041; EC 4.6.1.1]
  ADCY2 (100071337): adenylate cyclase type 2 isoform X1 [K08042; EC 4.6.1.1]
  ADCY3 (100055961): adenylate cyclase type 3 [K08043; EC 4.6.1.1]
  ADCY4 (100054305): adenylate cyclase type 4 isoform X1 [K08044; EC 4.6.1.1]
  ADCY5 (100070498): adenylate cyclase type 5 [K08045; EC 4.6.1.1]
  ADCY6 (100051295): adenylate cyclase type 6 isoform X2 [K08046; EC 4.6.1.1]
  ADCY7 (100058891): adenylate cyclase type 7 isoform X1 [K08047; EC 4.6.1.1]
  ADCY8 (100057796): adenylate cyclase type 8 isoform X1 [K08048; EC 4.6.1.1]
  ADCY9 (100066046): adenylate cyclase type 9 [K08049; EC 4.6.1.1]
  CPA1 (100057174): carboxypeptidase A1 [K08779; EC 3.4.17.1]
  CPA3 (100050818): LOW QUALITY PROTEIN: mast cell carboxypeptidase A [K08780; EC 3.4.17.1]
  SLC12A2 (100073036): solute carrier family 12 member 2 isoform X1 [K10951]
  CEL (100066592): bile salt-activated lipase [K12298; EC 3.1.1.3, 3.1.1.13]
  SLC4A4 (100049977): electrogenic sodium bicarbonate cotransporter 1 isoform X1 [K13575]
  SLC4A2 (791243): anion exchange protein 2 [K13855]
  PNLIP (100034202): pancreatic triacylglycerol lipase precursor [K14073; EC 3.1.1.3]
  PNLIPRP1 (100067744): inactive pancreatic lipase-related protein 1 [K14074; EC 3.1.1.3]
  PNLIPRP2 (100033913): pancreatic lipase-related protein 2 [K14075; EC 3.1.1.3]
  TPCN2 (102150167): two pore calcium channel protein 2 isoform X1 [K14077]
  SLC26A3 (100034163): chloride anion exchanger [K14078]
  BST1 (100068968): ADP-ribosyl cyclase/cyclic ADP-ribose hydrolase 2 isoform X1 [K18152; EC 3.2.2.6, 2.4.99.20]
  CA2 (100050059): carbonic anhydrase 2 [K18245; EC 4.2.1.1]
  PRKCB (100069215): protein kinase C beta type isoform X1 [K19662; EC 2.7.11.13]
  PRKCG (100062549): protein kinase C gamma type [K19663; EC 2.7.11.13]

This pathway is Pancreatic secretion - Equus caballus (horse).
KEGG pathway ecb04972
Class: Organismal Systems > Digestive system

The pancreas performs both exocrine and endocrine functions. The exocrine pancreas consists of two parts, the acinar and duct cells. The primary functions of pancreatic acinar cells are to synthesize and secrete digestive enzymes. Stimulation of the cell by secretagogues such as acetylcholine (ACh) and cholecystokinin (CCK) causes the generation of an intracellular Ca2+ signal. This signal, in turn, triggers the fusion of the zymogen granules with the apical plasma membrane, leading to the polarised secretion of the enzymes. The major task of pancreatic duct cells is the secretion of fluid and bicarbonate ions (HCO3-), which neutralize the acidity of gastric contents that enter the duodenum. An increase in intracellular cAMP by secretin is one of the major signals of pancreatic HCO3- secretion. Activation of the CFTR Cl- channel and the CFTR-dependent Cl-/HCO3- exchange activities is responsible for cAMP-induced HCO3- secretion.
